L-histidine degradation into L-glutamate in Colwellia demingiae

Class: Amino-acid degradation. Proteins placed by automatic annotation (unreviewed entries).

Sub-pathway: N-formimidoyl-L-glutamate from L-histidine
Step 1 of 3: histidine ammonia-lyase (EC 4.3.1.3). Genes: hutH (ESZ36_14400, A0A5C6QDA6)
  L-histidine = trans-urocanate + NH4(+) [RHEA:21232]
Step 2 of 3: urocanate hydratase (EC 4.2.1.49). Genes: hutU (ESZ36_14405, A0A5C6QDL0)
  4-imidazolone-5-propanoate = trans-urocanate + H2O [RHEA:13101]
Step 3 of 3: imidazolonepropionase (EC 3.5.2.7). Genes: hutI (ESZ36_14415, A0A5C6QCH0)
  4-imidazolone-5-propanoate + H2O = N-formimidoyl-L-glutamate [RHEA:23660]
